Glycerol degradation via glycerol kinase pathway in Prevotella denticola CRIS 18C-A

Class: Polyol metabolism. Proteins placed by automatic annotation (unreviewed entries).

Sub-pathway: sn-glycerol 3-phosphate from glycerol
Step 1 of 1: glycerol kinase (EC 2.7.1.30). Genes: glpK (HMPREF9303_0562, F0HA73)
  glycerol + ATP = sn-glycerol 3-phosphate + ADP + H(+) [RHEA:21644]

Sub-pathway: glycerone phosphate from sn-glycerol 3-phosphate (anaerobic route)
Step 1 of 1: glycerol-3-phosphate dehydrogenase (EC 1.1.5.3). Genes: glpA (HMPREF9303_0559, F0HA70)
  a quinone + sn-glycerol 3-phosphate = dihydroxyacetone phosphate + a quinol [RHEA:18977]
